MapMan bin: Chromatin organisation > nucleosome remodeling > ALC1 chromatin remodeling complex
Species: Chenopodium quinoa
Database: MapMan bin assignment (MapMan store resource 546)
Identifier: 12.4.5
Parent bin: Chromatin organisation > nucleosome remodeling
Child terms with annotated genes: Chromatin organisation > nucleosome remodeling > ALC1 chromatin remodeling complex > ATPase component ALC1 (1)

Chromatin organisation > nucleosome remodeling > ALC1 chromatin remodeling complex > ATPase component ALC1 (1):
aur62004136-ra
